Wybutosine-tRNA(Phe) biosynthesis in Puma concolor

Class: tRNA modification. Proteins placed by automatic annotation (unreviewed entries).

Member: tRNA 4-demethylwyosine synthase (AdoMet-dependent) (EC 4.1.3.44). Genes: LOC112859877 (A0A6P6HTU2)
  N(1)-methylguanosine(37) in tRNA(Phe) + pyruvate + S-adenosyl-L-methionine = 4-demethylwyosine(37) in tRNA(Phe) + 5'-deoxyadenosine + L-methionine + CO2 + H2O [RHEA:36347]
Member: tRNA(Phe) 7-[(3-amino-3-carboxypropyl)-4-demethylwyosine(37)-N(4)]-methyltransferase (EC 2.1.1.282). Genes: TYW3 (A0A6P6GXP6)
  4-demethyl-7-[(3S)-3-amino-3-carboxypropyl]wyosine(37) in tRNA(Phe) + S-adenosyl-L-methionine = 7-[(3S)-3-amino-3-carboxypropyl]wyosine(37) in tRNA(Phe) + S-adenosyl-L-homocysteine + H(+) [RHEA:36635]
Member: tRNA(Phe) {7-[3-amino-3-(methoxycarbonyl)propyl]wyosine(37)-N}-methoxycarbonyltransferase (EC 2.3.1.231); tRNA(Phe) [7-(3-amino-3-carboxypropyl)wyosine(37)-O]-methyltransferase (EC 2.1.1.290). Genes: LCMT2 (A0A6P6HJ20)
  7-[(3S)-(3-amino-3-methoxycarbonyl)propyl]wyosine(37) in tRNA(Phe) + S-adenosyl-L-methionine + CO2 = wybutosine(37) in tRNA(Phe) + S-adenosyl-L-homocysteine + 2 H(+) [RHEA:37119]
  7-[(3S)-3-amino-3-carboxypropyl]wyosine(37) in tRNA(Phe) + S-adenosyl-L-methionine = 7-[(3S)-(3-amino-3-methoxycarbonyl)propyl]wyosine(37) in tRNA(Phe) + S-adenosyl-L-homocysteine [RHEA:36903]
